Pentose and glucuronate interconversions - Brevibacterium flavum
KEGG pathway bfv00040
Organism: Brevibacterium flavum (Prokaryotes > Bacteria > Actinomycetota > Corynebacterium)
The steps and any description are KEGG's general ones. This genome's genes are matched to them by orthology.
Class: Metabolism > Carbohydrate metabolism

[Reactions]
* UDP-glucose <=> UDP-glucuronate. UDP-glucose + H2O + 2 NAD+ <=> UDP-glucuronate + 2 NADH + 2 H+ (R00286, EC 1.1.1.22). Catalysed by UDPglucose 6-dehydrogenase: C628_14165.
* D-Xylulose <=> D-Xylulose 5-phosphate. ATP + D-Xylulose <=> ADP + D-Xylulose 5-phosphate (R01639, EC 2.7.1.17). Catalysed by xylulokinase: C628_00695.
* D-Glucose 1-phosphate => UDP-glucose. UTP + D-Glucose 1-phosphate <=> Diphosphate + UDP-glucose (R00289, EC 2.7.7.9). Catalysed by UTP--glucose-1-phosphate uridylyltransferase: C628_02250, C628_04860.
* D-Glucuronate <=> D-Fructuronate (R01482, EC 5.3.1.12). Catalysed by glucuronate isomerase: C628_12080.
* D-Galacturonate <=> D-Tagaturonate (R01983, EC 5.3.1.12). Catalysed by glucuronate isomerase: C628_12080.
* 2,5-Dioxopentanoate => 2-Oxoglutarate. 2,5-Dioxopentanoate + NADP+ + H2O <=> 2-Oxoglutarate + NADPH + H+ (R00264, EC 1.2.1.26). Catalysed by 2,5-dioxopentanoate dehydrogenase: C628_02670.
* D-Ribulose 5-phosphate <=> D-Xylulose 5-phosphate (R01529, EC 5.1.3.1). Catalysed by ribulose-phosphate 3-epimerase: C628_08715.
